Phytohormone action > abscisic acid > perception and signalling > signal transducer (KEG)
Citrus clementina, MapMan bin assignment (PLAZA 5.0)

Identifier: 11.1.2.4
Parent bin: Phytohormone action > abscisic acid > perception and signalling

Genes assigned to this bin (1):
- LOC18040779 (E3 ubiquitin-protein ligase KEG)
